Organism: Xenopus tropicalis
Source: TargetScanHuman 8.0
Method: default predictions from seed matches in 3' UTRs; a lower score predicts stronger repression; sites lie in this species' sequence aligned to the human 3' UTR, and genes are matched by the human symbol

Cumulative weighted context++ score -0.4 or lower (1):
myb

Score from -0.4 to -0.2 (6):
- dynlt1 (dynein light chain Tctex-type 1)
- fdxr (ferredoxin reductase)
- ggnbp2 (gametogenetin binding protein 2)
- lmo4 (LIM domain only 4, gene 1)
- rnf121 (ring finger protein 121)
- sec31b (SEC31 homolog B, COPII coat complex component)

Score weaker than -0.2, or not scored (18):
- AHSA2
- c5h6orf120 (chromosome 5 C6orf120 homolog)
- ddb2 (damage-specific DNA binding protein 2)
- ebf3 (EBF transcription factor 3)
- eif4e (eukaryotic translation initiation factor 4E)
- foxp1 (forkhead box P1)
- hmga2 (high mobility group AT-hook 2)
- itsn1 (intersectin 1)
- mmp16 (matrix metallopeptidase 16)
- onecut3 (one cut homeobox 3)
- pde7a (phosphodiesterase 7A)
- psen1 (presenilin 1)
- rad51 (RAD51 recombinase)
- sema6d (semaphorin 6D)
- styxl1 (serine/threonine/tyrosine interacting-like 1)
- tet3 (tet methylcytosine dioxygenase 3)
- trps1 (transcriptional repressor GATA binding 1)
- zeb1 (zinc finger E-box binding homeobox 1)

microRNA family: miR-150 (seed CUCCCAA)
Members: xtr-miR-150 UCUCCCAACCCUUGUACCAGAG
